Regulon: Prupe.3G216600 targets
Species: Prunus persica
Database: PlantRegMap
Method: promoter scan with the factor's binding motif, no further support

Genes with the motif in their promoter (343):
Prupe.1G000700 Prupe.1G006400 Prupe.1G011600 Prupe.1G044000 Prupe.1G053800 Prupe.1G056200 Prupe.1G056300 Prupe.1G064400 Prupe.1G064700 Prupe.1G065500 Prupe.1G067800 Prupe.1G072000 Prupe.1G075900 Prupe.1G078900 Prupe.1G083400 Prupe.1G087800 Prupe.1G093100 Prupe.1G095300 Prupe.1G099700 Prupe.1G104500 Prupe.1G108400 Prupe.1G109800 Prupe.1G114900 Prupe.1G162700 Prupe.1G166600
Prupe.1G168000 Prupe.1G174600 Prupe.1G206800 Prupe.1G207200 Prupe.1G216200 Prupe.1G233700 Prupe.1G234900 Prupe.1G239000 Prupe.1G241100 Prupe.1G255500 Prupe.1G261300 Prupe.1G267200 Prupe.1G269000 Prupe.1G272600 Prupe.1G283500 Prupe.1G285300 Prupe.1G298300 Prupe.1G301400 Prupe.1G308600 Prupe.1G314400 Prupe.1G315400 Prupe.1G317700 Prupe.1G325200 Prupe.1G325300 Prupe.1G345300
Prupe.1G349800 Prupe.1G368900 Prupe.1G380200 Prupe.1G383400 Prupe.1G385500 Prupe.1G389200 Prupe.1G405500 Prupe.1G406200 Prupe.1G437700 Prupe.1G439400 Prupe.1G460200 Prupe.1G463000 Prupe.1G464500 Prupe.1G485900 Prupe.1G501000 Prupe.1G517500 Prupe.1G522000 Prupe.1G531900 Prupe.1G534600 Prupe.1G558600 Prupe.1G560600 Prupe.1G561100 Prupe.1G561700 Prupe.1G563000 Prupe.1G564300
Prupe.1G573200 Prupe.1G577000 Prupe.2G007300 Prupe.2G021000 Prupe.2G039500 Prupe.2G045800 Prupe.2G057500 Prupe.2G059200 Prupe.2G066200 Prupe.2G066300 Prupe.2G067200 Prupe.2G071600 Prupe.2G084600 Prupe.2G085200 Prupe.2G085500 Prupe.2G094200 Prupe.2G105700 Prupe.2G119400 Prupe.2G121400 Prupe.2G125900 Prupe.2G133100 Prupe.2G144000 Prupe.2G149300 Prupe.2G154700 Prupe.2G165100
Prupe.2G167500 Prupe.2G186300 Prupe.2G207000 Prupe.2G208200 Prupe.2G212300 Prupe.2G215800 Prupe.2G229300 Prupe.2G235200 Prupe.2G238400 Prupe.2G249200 Prupe.2G258700 Prupe.2G261200 Prupe.2G265300 Prupe.2G274600 Prupe.2G277600 Prupe.2G277700 Prupe.2G282000 Prupe.2G287000 Prupe.2G306500 Prupe.2G310100 Prupe.3G007700 Prupe.3G011100 Prupe.3G012500 Prupe.3G014200 Prupe.3G025200
Prupe.3G035900 Prupe.3G052500 Prupe.3G054800 Prupe.3G056300 Prupe.3G059000 Prupe.3G059800 Prupe.3G062500 Prupe.3G083600 Prupe.3G084600 Prupe.3G089600 Prupe.3G094700 Prupe.3G100800 Prupe.3G101600 Prupe.3G103400 Prupe.3G106600 Prupe.3G114300 Prupe.3G125400 Prupe.3G137200 Prupe.3G141600 Prupe.3G153800 Prupe.3G155500 Prupe.3G166100 Prupe.3G176800 Prupe.3G183500 Prupe.3G227400
Prupe.3G229600 Prupe.3G232600 Prupe.3G233100 Prupe.3G240700 Prupe.3G247700 Prupe.3G250100 Prupe.3G255300 Prupe.3G256500 Prupe.3G263200 Prupe.3G263800 Prupe.3G273700 Prupe.3G278000 Prupe.3G292800 Prupe.3G315600 Prupe.3G315700 Prupe.4G003200 Prupe.4G025200 Prupe.4G025700 Prupe.4G031000 Prupe.4G031700 Prupe.4G037700 Prupe.4G046100 Prupe.4G073300 Prupe.4G073400 Prupe.4G079400
Prupe.4G081900 Prupe.4G114500 Prupe.4G115300 Prupe.4G129900 Prupe.4G132200 Prupe.4G134800 Prupe.4G172900 Prupe.4G173200 Prupe.4G174200 Prupe.4G191500 Prupe.4G196800 Prupe.4G203000 Prupe.4G203200 Prupe.4G219400 Prupe.4G229100 Prupe.4G229200 Prupe.4G255700 Prupe.4G265800 Prupe.4G270200 Prupe.4G275500 Prupe.4G278100 Prupe.5G000800 Prupe.5G019800 Prupe.5G027300 Prupe.5G028300
Prupe.5G032700 Prupe.5G056900 Prupe.5G058800 Prupe.5G060900 Prupe.5G069700 Prupe.5G092100 Prupe.5G094200 Prupe.5G098900 Prupe.5G117400 Prupe.5G118200 Prupe.5G121100 Prupe.5G126500 Prupe.5G132200 Prupe.5G137900 Prupe.5G152100 Prupe.5G163800 Prupe.5G172600 Prupe.5G182500 Prupe.5G184900 Prupe.5G208500 Prupe.5G211100 Prupe.5G215100 Prupe.5G216900 Prupe.5G227000 Prupe.5G227100
Prupe.5G230500 Prupe.6G011000 Prupe.6G015400 Prupe.6G018200 Prupe.6G022500 Prupe.6G027200 Prupe.6G046200 Prupe.6G059100 Prupe.6G065800 Prupe.6G066200 Prupe.6G075800 Prupe.6G093300 Prupe.6G098200 Prupe.6G103700 Prupe.6G115600 Prupe.6G133800 Prupe.6G138800 Prupe.6G145300 Prupe.6G151400 Prupe.6G152400 Prupe.6G156800 Prupe.6G157400 Prupe.6G160300 Prupe.6G172900 Prupe.6G173200
Prupe.6G177700 Prupe.6G184500 Prupe.6G194300 Prupe.6G194700 Prupe.6G194900 Prupe.6G202100 Prupe.6G214500 Prupe.6G217200 Prupe.6G231300 Prupe.6G240700 Prupe.6G242000 Prupe.6G245700 Prupe.6G245800 Prupe.6G268700 Prupe.6G275000 Prupe.6G307800 Prupe.6G311600 Prupe.6G313500 Prupe.6G339800 Prupe.6G339900 Prupe.6G348900 Prupe.6G349100 Prupe.6G349900 Prupe.6G365100 Prupe.7G012800
Prupe.7G012900 Prupe.7G014000 Prupe.7G016400 Prupe.7G017200 Prupe.7G020000 Prupe.7G028100 Prupe.7G030100 Prupe.7G030200 Prupe.7G040000 Prupe.7G041200 Prupe.7G042500 Prupe.7G044600 Prupe.7G059800 Prupe.7G060600 Prupe.7G074800 Prupe.7G076200 Prupe.7G099800 Prupe.7G106700 Prupe.7G109900 Prupe.7G114400 Prupe.7G133000 Prupe.7G136300 Prupe.7G142200 Prupe.7G144200 Prupe.7G147600
Prupe.7G162800 Prupe.7G173500 Prupe.7G190900 Prupe.7G236900 Prupe.7G241400 Prupe.7G246200 Prupe.7G261300 Prupe.8G002800 Prupe.8G004400 Prupe.8G008400 Prupe.8G012800 Prupe.8G013400 Prupe.8G020100 Prupe.8G039900 Prupe.8G040300 Prupe.8G043900 Prupe.8G044700 Prupe.8G058000 Prupe.8G062300 Prupe.8G064200 Prupe.8G064300 Prupe.8G066700 Prupe.8G069400 Prupe.8G074500 Prupe.8G076700
Prupe.8G087300 Prupe.8G100100 Prupe.8G107000 Prupe.8G112500 Prupe.8G115900 Prupe.8G135200 Prupe.8G163200 Prupe.8G169200 Prupe.8G179000 Prupe.8G179600 Prupe.8G239600 Prupe.8G253200 Prupe.8G255900 Prupe.8G261600 Prupe.8G265000 Prupe.8G265100 Prupe.I001100 Prupe.I005100
